Organism: Brucella daejeonensis. Proteins placed by automatic annotation (unreviewed entries).

Member: UDP-glucose 4-epimerase (EC 5.1.3.2). Genes: FHS76_001055 (A0A7W9ELZ4), FHS76_003372 (A0A7W9EMH6)
  UDP-alpha-D-glucose = UDP-alpha-D-galactose [RHEA:22168]

Pathway: galactose metabolism (carbohydrate metabolism) in Brucella daejeonensis.
